Secondary metabolism > terpenoids > carotenoid biosynthesis > xanthophylls > carotenoid hydroxylase activities > carotenoid epsilon-ring hydroxylase (LUT1)
Micromonas commoda, MapMan bin assignment (PLAZA 5.0)

Identifier: 9.1.6.2.1.3
Parent bin: Secondary metabolism > terpenoids > carotenoid biosynthesis > xanthophylls > carotenoid hydroxylase activities

Genes assigned to this bin (1):
- MCO10G170
